A KEGG organism pathway
Organism: Halalkalibacterium halodurans (Prokaryotes > Bacteria > Bacilli > Halalkalibacterium)
The steps and any description are KEGG's general ones. This genome's genes are matched to them by orthology.

Reaction sequence 1
Step 1: Acetyl-CoA + Oxaloacetate <=> Citrate. Citrate + CoA <=> Acetyl-CoA + H2O + Oxaloacetate (R00351, EC 2.3.3.1, 2.3.3.5). Catalysed by citrate synthase: citZ (BH3160), mmgD (BH3924).
Step 2: Citrate <=> Isocitrate. Citrate <=> cis-Aconitate + H2O (R01325, EC 4.2.1.3). Catalysed by aconitate hydratase: citB (BH2299). Then: Isocitrate <=> cis-Aconitate + H2O (R01900, EC 4.2.1.3). Catalysed by aconitate hydratase: citB. Alternatively: Citrate <=> Isocitrate (R01324, EC 4.2.1.3). Catalysed by aconitate hydratase: citB.
Step 3: Isocitrate => 2-Oxoglutarate. Isocitrate + NADP+ <=> Oxalosuccinate + NADPH + H+ (R01899, EC 1.1.1.42). Catalysed by isocitrate dehydrogenase: citC (BH3159). Then: Oxalosuccinate <=> 2-Oxoglutarate + CO2 (R00268, EC 1.1.1.42). Catalysed by isocitrate dehydrogenase: citC. Alternatively: Isocitrate + NADP+ <=> 2-Oxoglutarate + CO2 + NADPH + H+ (R00267, EC 1.1.1.42). Catalysed by isocitrate dehydrogenase: citC.
Step 4: 2-Oxoglutarate + Enzyme N6-(lipoyl)lysine => [Dihydrolipoyllysine-residue succinyltransferase] S-succinyldihydrolipoyllysine. 2-Oxoglutarate + Thiamin diphosphate <=> 3-Carboxy-1-hydroxypropyl-ThPP + CO2 (R00621, EC 1.2.4.2). Catalysed by 2-oxoglutarate dehydrogenase E1 component: BH2206. Then: 3-Carboxy-1-hydroxypropyl-ThPP + Enzyme N6-(lipoyl)lysine <=> [Dihydrolipoyllysine-residue succinyltransferase] S-succinyldihydrolipoyllysine + Thiamin diphosphate (R03316, EC 1.2.4.2). Catalysed by 2-oxoglutarate dehydrogenase E1 component: BH2206. Alternatively: 2-Oxoglutarate + Enzyme N6-(lipoyl)lysine <=> [Dihydrolipoyllysine-residue succinyltransferase] S-succinyldihydrolipoyllysine + CO2 (R01700, EC 1.2.4.2). Catalysed by 2-oxoglutarate dehydrogenase E1 component: BH2206.
Step 5: [Dihydrolipoyllysine-residue succinyltransferase] S-succinyldihydrolipoyllysine <=> Succinyl-CoA + Enzyme N6-(dihydrolipoyl)lysine. Succinyl-CoA + Enzyme N6-(dihydrolipoyl)lysine <=> CoA + [Dihydrolipoyllysine-residue succinyltransferase] S-succinyldihydrolipoyllysine (R02570, EC 2.3.1.61). Catalysed by 2-oxoglutarate dehydrogenase E2 component (dihydrolipoamide succinyltransferase): BH2205.
Step 6: Enzyme N6-(dihydrolipoyl)lysine <=> Enzyme N6-(lipoyl)lysine. Enzyme N6-(dihydrolipoyl)lysine + NAD+ <=> Enzyme N6-(lipoyl)lysine + NADH + H+ (R07618, EC 1.8.1.4). Catalysed by dihydrolipoyl dehydrogenase: BH2764, BH0779, acoL (BH1825), pdhD (BH2652), BH0216.
  Alternative to steps 4-5: 2-Oxoglutarate <=> Succinyl-CoA. 2 Reduced ferredoxin + Succinyl-CoA + CO2 + 2 H+ <=> 2 Oxidized ferredoxin + 2-Oxoglutarate + CoA (R01197, EC 1.2.7.11, 1.2.7.3). Catalysed by 2-oxoglutarate/2-oxoacid ferredoxin oxidoreductase subunit alpha: BH2374; 2-oxoglutarate/2-oxoacid ferredoxin oxidoreductase subunit beta: BH2373.
Step 7: Succinyl-CoA <=> Succinate. ATP + Succinate + CoA <=> ADP + Orthophosphate + Succinyl-CoA (R00405, EC 6.2.1.5). Catalysed by succinyl-CoA synthetase alpha subunit: sucD (BH2469); succinyl-CoA synthetase beta subunit: sucC (BH2470).
Step 8: Succinate <=> Fumarate. Quinone + Succinate <=> Hydroquinone + Fumarate (R02164, EC 1.3.5.1). Catalysed by succinate dehydrogenase flavoprotein subunit: sdhA (BH3092); succinate dehydrogenase iron-sulfur subunit: sdhB (BH3091); succinate dehydrogenase cytochrome b subunit: sdhC (BH3093).
Step 9: Fumarate <=> (S)-Malate. (S)-Malate <=> Fumarate + H2O (R01082, EC 4.2.1.2). Catalysed by fumarate hydratase, class I: BH0894; fumarate hydratase, class II: citG (BH1445).
Step 10: (S)-Malate => Oxaloacetate. (S)-Malate + NAD+ <=> Oxaloacetate + NADH + H+ (R00342, EC 1.1.1.37). Catalysed by malate dehydrogenase: citH (BH3158). Alternatively: (S)-Malate + Quinone <=> Oxaloacetate + Hydroquinone (R00361, EC 1.1.5.4). Catalysed by malate dehydrogenase (quinone): BH3960.

Reaction sequence 2
Step 1: Pyruvate + Thiamin diphosphate => 2-(alpha-Hydroxyethyl)thiamine diphosphate. Pyruvate + Thiamin diphosphate <=> 2-(alpha-Hydroxyethyl)thiamine diphosphate + CO2 (R00014, EC 1.2.4.1). Catalysed by pyruvate dehydrogenase E1 component subunit alpha: pdhA (BH2655); pyruvate dehydrogenase E1 component subunit beta: pdhB (BH2654).
Step 2: 2-(alpha-Hydroxyethyl)thiamine diphosphate + Enzyme N6-(lipoyl)lysine <=> [Dihydrolipoyllysine-residue acetyltransferase] S-acetyldihydrolipoyllysine + Thiamin diphosphate (R03270, EC 1.2.4.1). Catalysed by pyruvate dehydrogenase E1 component subunit alpha: pdhA; pyruvate dehydrogenase E1 component subunit beta: pdhB.
Step 3: [Dihydrolipoyllysine-residue acetyltransferase] S-acetyldihydrolipoyllysine <=> Acetyl-CoA + Enzyme N6-(dihydrolipoyl)lysine. Acetyl-CoA + Enzyme N6-(dihydrolipoyl)lysine <=> CoA + [Dihydrolipoyllysine-residue acetyltransferase] S-acetyldihydrolipoyllysine (R02569, EC 2.3.1.12). Catalysed by pyruvate dehydrogenase E2 component (dihydrolipoyllysine-residue acetyltransferase): BH0778, acoC (BH1824), pdhC (BH2653).
  Alternative to steps 1-3: Pyruvate => Acetyl-CoA. Pyruvate + CoA + NAD+ <=> Acetyl-CoA + CO2 + NADH + H+ (R00209, EC 1.2.1.104). Catalysed by pyruvate dehydrogenase E1 component subunit alpha: pdhA; pyruvate dehydrogenase E1 component subunit beta: pdhB; dihydrolipoyl dehydrogenase: BH2764, BH0779, acoL, pdhD, BH0216; pyruvate dehydrogenase E2 component (dihydrolipoyllysine-residue acetyltransferase): BH0778, acoC, pdhC. Alternatively: 2 Reduced ferredoxin + Acetyl-CoA + CO2 + 2 H+ <=> 2 Oxidized ferredoxin + Pyruvate + CoA (R01196, EC 1.2.7.11). Catalysed by 2-oxoglutarate/2-oxoacid ferredoxin oxidoreductase subunit alpha: BH2374; 2-oxoglutarate/2-oxoacid ferredoxin oxidoreductase subunit beta: BH2373.
Step 4: Enzyme N6-(dihydrolipoyl)lysine <=> Enzyme N6-(lipoyl)lysine. Reaction R07618 (BH2764, BH0779, acoL, pdhD, BH0216), as in step 6 of reaction sequence 1.

Further reactions
  Oxaloacetate => Phosphoenolpyruvate. ATP + Oxaloacetate <=> ADP + Phosphoenolpyruvate + CO2 (R00341, EC 4.1.1.49). Catalysed by phosphoenolpyruvate carboxykinase (ATP): pckA (BH3302).
  Pyruvate => Oxaloacetate. ATP + Pyruvate + HCO3- <=> ADP + Orthophosphate + Oxaloacetate (R00344, EC 6.4.1.1). Catalysed by pyruvate carboxylase: pycA (BH2625).

The pathway described above: Citrate cycle (TCA cycle) - Halalkalibacterium halodurans
KEGG pathway bha00020
Class: Metabolism > Carbohydrate metabolism

Modules complete in this genome
  Citrate cycle, first carbon oxidation, oxaloacetate => 2-oxoglutarate (M00010)
  Citrate cycle, second carbon oxidation, 2-oxoglutarate => oxaloacetate (M00011)
  Gluconeogenesis, oxaloacetate => fructose-6P (M00003)
  Citrate cycle (TCA cycle, Krebs cycle) (M00009)
  Pyruvate oxidation, pyruvate => acetyl-CoA (M00307)
  Methylcitrate cycle (M00982)
